Glycerolipid metabolism in Enterobacter chuandaensis
Subsystem of 2339233.3 (emmamglass/ProbioticsAndWomensHealth), a genome-scale metabolic model of Enterobacter chuandaensis. It holds 9 reactions and 13 genes.
The model file names no subsystems; reactions are grouped by the subsystem or pathway that their identifiers have in BiGG, VMH, KEGG or MetaCyc, so a group may be only a fragment of its pathway.
Gene identifiers with a prefix, such as emar:D1013_12115, appear to be sequence matches in KEGG and can belong to other species.

1. Phosphatidylglycerol:Membrane-Derived-Oligosaccharide-D-Glucose Glycerophosphotransferase, EC 2.7.8.20
   Diglucosyl-diacylglycerol + Phosphatidylglycerol <-> Glycerophosphoglycoglycerolipid + 1,2-Diacyl-sn-glycerol  (cytosol)
   Genes: emar:D1013_12115

2. ATP:1,2-diacylglycerol 3-phosphotransferase, EC 2.7.1.107
   1,2-Diacyl-sn-glycerol + ATP <-> 1,2-diacyl-sn-glycerol 3-phosphate + ADP + H+  (cytosol)
   Genes: rbs:RHODOSMS8_01807 or enl:A3UG_01475 or plv:ERIC2_c08400

3. UDPglucose:1,2-diacylglycerol 3-D-glucosyltransferase, EC 2.4.1.157, 2.4.1.336
   UDP-glucose + 1,2-Diacyl-sn-glycerol <-> Glcbeta1->3acyl2Gro + UDP  (cytosol)
   Genes: mbf:BHV42_03375

4. Monoacylglycerol Acylhydrolase, EC 3.1.1.23, 3.1.1.79
   Glyceride + H2O <-> Carboxylic acid + H+ + Glycerol  (cytosol)
   Genes: btd:BTI_1121 or hau:Haur_2956

5. ATP:glycerol 3-phosphotransferase, EC 2.7.1.30
   ATP + Glycerol <-> ADP + H+ + Glycerol-3-phosphate  (cytosol)
   Genes: echg:FY206_24000

6. Glycerol:Nad+ 2-Oxidoreductase, EC 1.1.1.6
   NAD + Glycerol <-> NADH + H+ + Glycerone  (cytosol)
   Genes: ecls:LI67_023780 or cpat:CLPA_c33610

7. ATP:glycerone phosphotransferase, EC 2.7.1.29
   ATP + Glycerone <-> ADP + H+ + Glycerone-phosphate  (cytosol)
   Genes: ebg:FAI37_09195

8. Digalactosyl-diacylglycerol galactohydrolase, EC 3.2.1.22
   2,3-Di-O-acyl-1-O-(6-O-alpha-D-galactosyl-beta-D-galactosyl)-D- glycerol + H2O <-> MGDG + alpha-D-Galactose  (cytosol)
   Genes: ppsc:EHS13_22105

9. D-Glyceraldehyde:Nad+ Oxidoreductase, EC 1.2.1.3
   H2O + NAD + D-Glyceraldehyde -> NADH + 2 H+ + Glycerate  (cytosol)
   Genes: ebg:FAI37_03795

Genes: rbs:RHODOSMS8_01807, enl:A3UG_01475, plv:ERIC2_c08400, mbf:BHV42_03375, echg:FY206_24000, ebg:FAI37_09195, emar:D1013_12115, ecls:LI67_023780, cpat:CLPA_c33610, btd:BTI_1121, hau:Haur_2956, ppsc:EHS13_22105, ebg:FAI37_03795